Pathway: Carbon fixation in photosynthetic organisms - Nonlabens sp. MB-3u-79
KEGG pathway nob00710
Organism: Nonlabens sp. MB-3u-79 (Prokaryotes > Bacteria > Bacteroidota > Nonlabens)
Derived from the reference map by orthology, which does not show that the pathway is active here.
Class: Metabolism > Energy metabolism

[CAM (Crassulacean acid metabolism), dark (module M00168, complete in this genome)]
Step 1: Phosphoenolpyruvate + CO2 => Oxaloacetate. Orthophosphate + Oxaloacetate <=> H2O + Phosphoenolpyruvate + CO2 (R00345, EC 4.1.1.31). Catalysed by phosphoenolpyruvate carboxylase: CW736_10850.
Step 2: Oxaloacetate => (S)-Malate. (S)-Malate + NAD+ <=> Oxaloacetate + NADH + H+ (R00342, EC 1.1.1.37). Catalysed by malate dehydrogenase: mdh (CW736_01355).

[Reductive pentose phosphate cycle (Calvin cycle) (module M00165, partly present)]
Step 1: CO2 + D-Ribulose 1,5-bisphosphate => 3-Phospho-D-glycerate. Reaction R00024. No gene is listed for this step.
Step 2: 3-Phospho-D-glycerate => 3-Phospho-D-glyceroyl phosphate. ATP + 3-Phospho-D-glycerate <=> ADP + 3-Phospho-D-glyceroyl phosphate (R01512, EC 2.7.2.3). Catalysed by phosphoglycerate kinase: pgk (CW736_04320).
Step 3: 3-Phospho-D-glyceroyl phosphate => D-Glyceraldehyde 3-phosphate. D-Glyceraldehyde 3-phosphate + Orthophosphate + NAD+ <=> 3-Phospho-D-glyceroyl phosphate + NADH + H+ (R01061, EC 1.2.1.12). Catalysed by glyceraldehyde 3-phosphate dehydrogenase (phosphorylating): gap (CW736_11200), CW736_11310, gap (CW736_07140).
Step 4: D-Glyceraldehyde 3-phosphate <=> Glycerone phosphate (R01015, EC 5.3.1.1). Catalysed by triosephosphate isomerase (TIM): CW736_00425.
Step 5: D-Glyceraldehyde 3-phosphate + Glycerone phosphate => D-Fructose 1,6-bisphosphate. D-Fructose 1,6-bisphosphate <=> Glycerone phosphate + D-Glyceraldehyde 3-phosphate (R01068, EC 4.1.2.13). Catalysed by fructose-bisphosphate aldolase, class II: CW736_06385.
Step 6: D-Fructose 1,6-bisphosphate => D-Fructose 6-phosphate. D-Fructose 1,6-bisphosphate + H2O <=> D-Fructose 6-phosphate + Orthophosphate (R00762, EC 3.1.3.11). Catalysed by fructose-1,6-bisphosphatase I: CW736_05760.
Step 7: D-Fructose 6-phosphate + D-Glyceraldehyde 3-phosphate <=> D-Erythrose 4-phosphate + D-Xylulose 5-phosphate (R01067, EC 2.2.1.1). Catalysed by transketolase: CW736_08255, CW736_08260.
Step 8: D-Erythrose 4-phosphate + Glycerone phosphate => Sedoheptulose 1,7-bisphosphate. Sedoheptulose 1,7-bisphosphate <=> Glycerone phosphate + D-Erythrose 4-phosphate (R01829, EC 4.1.2.13). Catalysed by fructose-bisphosphate aldolase, class II: CW736_06385.
Step 9: From the product of step 7: D-Erythrose 4-phosphate + D-Fructose 6-phosphate => Sedoheptulose 7-phosphate + D-Glyceraldehyde 3-phosphate. Sedoheptulose 7-phosphate + D-Glyceraldehyde 3-phosphate <=> D-Erythrose 4-phosphate + D-Fructose 6-phosphate (R08575, EC 2.2.1.2). Catalysed by transaldolase: fsa (CW736_00190).
Step 10: From the product of step 8: Sedoheptulose 1,7-bisphosphate => Sedoheptulose 7-phosphate. Reaction R01845. No gene is listed for this step.
Step 11: Sedoheptulose 7-phosphate + D-Glyceraldehyde 3-phosphate <=> D-Ribose 5-phosphate + D-Xylulose 5-phosphate (R01641, EC 2.2.1.1). Catalysed by transketolase: CW736_08255, CW736_08260.
Step 12: D-Ribose 5-phosphate <=> D-Ribulose 5-phosphate (R01056, EC 5.3.1.6). Catalysed by ribose 5-phosphate isomerase B: CW736_04415.
Step 13: From the product of step 11: D-Xylulose 5-phosphate => D-Ribulose 5-phosphate. D-Ribulose 5-phosphate <=> D-Xylulose 5-phosphate (R01529, EC 5.1.3.1). Catalysed by ribulose-phosphate 3-epimerase: CW736_02600.
Step 14: D-Ribulose 5-phosphate => D-Ribulose 1,5-bisphosphate. Reaction R01523. No gene is listed for this step.

[Further reactions]
* Oxaloacetate => Phosphoenolpyruvate. ATP + Oxaloacetate <=> ADP + Phosphoenolpyruvate + CO2 (R00341, EC 4.1.1.49). Catalysed by phosphoenolpyruvate carboxykinase (ATP): pckA (CW736_02930).
* (S)-Malate <=> Pyruvate + CO2. (S)-Malate + NADP+ <=> Pyruvate + CO2 + NADPH + H+ (R00216, EC 1.1.1.40). Catalysed by malate dehydrogenase (oxaloacetate-decarboxylating)(NADP+): CW736_02990.

[Modules complete in this genome]
* CAM (Crassulacean acid metabolism), dark (M00168)
